# Coenzyme metabolism > iron-sulfur cluster assembly machinery > cytosolic CIA system > assembly phase > electron donor complex > component TAH18

Organism: Allium sativum
Source: MapMan bin assignment (PLAZA 5.0)

Genes assigned to this bin (1):
- Asa3G03402

Identifier: 7.11.3.1.1.2
Parent bin: Coenzyme metabolism > iron-sulfur cluster assembly machinery > cytosolic CIA system > assembly phase > electron donor complex
